# Bacterial secretion system - Enterobacter kobei ENHKU01
KEGG pathway eno03070
Organism: Enterobacter kobei ENHKU01 (Prokaryotes > Bacteria > Enterobacteria > Enterobacter)
The steps and any description are KEGG's general ones. This genome's genes are matched to them by orthology.
Only part of this genome's gene assignments is listed here.
Class: Environmental Information Processing > Membrane transport

Gram-negative bacteria secrete a wide range of proteins whose functions include biogenesis of organelles, such as pilli and flagella, nutrient acquisition, virulence, and efflux of drugs and other toxins. Six distinct secretion systems have been shown to mediate protein export through the inner and outer membranes of Gram-negative bacteria. These pathways are highly conserved throughout the Gram-negative bacterial species. In Gram-positive bacteria, secreted proteins are commonly translocated across the single membrane by the Sec pathway or the two-arginine (Tat) pathway.

Genes:
- ECENHK_07380: general secretory pathway protein E [K02454; EC 7.4.2.8]
- ECENHK_20335: general secretory pathway component, cryptic [K02454; EC 7.4.2.8]
- ECENHK_07425: peptidase A24A domain-containing protein [K02464; EC 3.4.23.43, 2.1.1.-]
- ECENHK_03890: preprotein translocase subunit SecA [K03070; EC 7.4.2.8]
- secD (ECENHK_04995): preprotein translocase subunit SecD [K03072]
- secE (ECENHK_01135): preprotein translocase subunit SecE [K03073]
- secF (ECENHK_05000): preprotein translocase subunit SecF [K03074]
- secY (ECENHK_20205): preprotein translocase subunit SecY [K03076]
- ECENHK_16870: signal recognition particle protein [K03106; EC 3.6.5.4]
- tatA (ECENHK_21170): sec-independent protein translocase protein TatA [K03116]
- yajC (ECENHK_04990): preprotein translocase subunit YajC [K03210]
- ECENHK_00220: membrane protein insertase [K03217]
- tatE (ECENHK_06295): sec-independent protein translocase protein TatE [K03425]
- tolC (ECENHK_18950): outer membrane channel protein [K12340]
